Alpha-ribazole biosynthesis in Trinickia dinghuensis

Class: Nucleoside biosynthesis. Proteins placed by automatic annotation (unreviewed entries).

Sub-pathway: alpha-ribazole from 5,6-dimethylbenzimidazole
Step 1 of 2: nicotinate-nucleotide--dimethylbenzimidazole phosphoribosyltransferase (EC 2.4.2.21). Genes: cobT (DWV00_23760, A0A3D8JVG2)
  5,6-dimethylbenzimidazole + nicotinate beta-D-ribonucleotide = alpha-ribazole 5'-phosphate + nicotinate + H(+) [RHEA:11196]
